EMBL GEMs Flavobacterium gilvum EM1308: Murein Recycling
Organism: Flavobacterium gilvum EM1308
32 reactions and 18 genes.
The model file names no subsystems; reactions are grouped by the subsystem or pathway that their identifiers have in BiGG, VMH, KEGG or MetaCyc, so a group may be only a fragment of its pathway.

reaction | equation | compartment | EC | gene rule | PMID
ALAALAD: D-alanine-D-alanine dipeptidase | D-Alanyl-D-alanine + H2O → 2 D-Alanine | cytosol | 3.4.13.22 | WP_035641000.1 | -
ALAGLUE: L-alanyl-gamma-glutamate epimerase | L-alanine-D-glutamate ⇌ L-alanine-L-glutamate | cytosol | 5.1.1.20 | WP_035634701.1 | -
LALGP: L-alanyl-gamma-L-glutamate peptidase | L-alanine-L-glutamate + H2O → L-Alanine + L-Glutamate | cytosol | 3.4.13.18 | WP_035639433.1 | -
MDDEP4pp: Murein D,D-endopeptidase (murein4px4px4p) (periplasm) | H2O + Three disacharide linked murein units (tetrapeptide crosslinked tetrapeptide (A2pm->D-ala) & tetrapeptide corsslinked tetrapeptide (A2pm->D-ala)) (middle of chain) → Three disacharide linked murein units (tetrapeptide crosslinked tetrapeptide (A2pm->D-ala), one uncrosslinked tetrapaptide) (middle of chain) | periplasm | - | - | -
MLTGY4pp: Murein lytic transglycosylase (murein4px4p4p) (periplasm) | Three disacharide linked murein units (tetrapeptide crosslinked tetrapeptide (A2pm->D-ala), one uncrosslinked tetrapaptide) (middle of chain) → N-Acetyl-D-glucosamine(anhydrous)N-Acetylmuramyl-tetrapeptide + Two disacharide linked murein units, tetrapeptide corsslinked tetrapeptide (A2pm->D-ala) (middle of chain) | periplasm | - | WP_035633381.1 or WP_051877773.1 | -
AGM4PApp: N-Acetyl-D-glucosamine(anhydrous)N-Acetylmuramyl-tetrapeptide amidase (periplasm) | N-Acetyl-D-glucosamine(anhydrous)N-Acetylmuramyl-tetrapeptide + H2O → L-alanine-D-glutamate-meso-2,6-diaminoheptanedioate-D-alanine + N-Acetyl-D-glucosamine(anhydrous)N-Acetylmuramic acid | periplasm | - | WP_035637860.1 or WP_051877920.1 | -
4PEPTabcpp: Tetrapeptide (LalaDgluMdapDala) transport via ABC system (periplasm) | ATP [cytosol] + H2O [cytosol] + L-alanine-D-glutamate-meso-2,6-diaminoheptanedioate-D-alanine [periplasm] → L-alanine-D-glutamate-meso-2,6-diaminoheptanedioate-D-alanine [cytosol] + ADP [cytosol] + H+ [cytosol] + Phosphate [cytosol] | several | - | - | -
4PCP: Tetrapeptide L,D-carboxypeptidase | L-alanine-D-glutamate-meso-2,6-diaminoheptanedioate-D-alanine + H2O → L-alanine-D-glutamate-meso-2,6-diaminoheptanedioate + D-Alanine | cytosol | - | WP_035636424.1 | -
UM3PL: UDP-N-acetylmuramate:L-alanyl-gamma-D-glutamyl-meso-diaminopimelate ligase | L-alanine-D-glutamate-meso-2,6-diaminoheptanedioate + ATP + UDP-N-acetylmuramate → ADP + H+ + Phosphate + UDP-N-acetylmuramoyl-L-alanyl-D-gamma-glutamyl-meso-2,6-diaminopimelate | cytosol | - | WP_035637252.1 | -
UM4PL: UDP-N-acetylmuramate:L-alanyl-gamma-D-glutamyl-meso-diaminopimelate-D-alanine ligase | L-alanine-D-glutamate-meso-2,6-diaminoheptanedioate-D-alanine + ATP + UDP-N-acetylmuramate → ADP + H+ + Phosphate + UDP-N-acetylmuramoyl-L-alanyl-D-gamma-glutamyl-meso-2,6-diaminopimelate-D-alanine | cytosol | - | WP_035637252.1 | -
UM4PCP: UDP-N-acetylmuramoyl-L-alanyl-D-gamma-glutamyl-meso-2,6-diaminopimelate-D-alanine L,D-carboxypeptidase | H2O + UDP-N-acetylmuramoyl-L-alanyl-D-gamma-glutamyl-meso-2,6-diaminopimelate-D-alanine → D-Alanine + UDP-N-acetylmuramoyl-L-alanyl-D-gamma-glutamyl-meso-2,6-diaminopimelate | cytosol | - | WP_035636424.1 | -
AGMt2pp: GlcNAc-anhMurNAc transport in via proton symport (periplasm) | N-Acetyl-D-glucosamine(anhydrous)N-Acetylmuramic acid [periplasm] + H+ [periplasm] → N-Acetyl-D-glucosamine(anhydrous)N-Acetylmuramic acid [cytosol] + H+ [cytosol] | several | - | WP_035640746.1 | -
AGMH: N-Acetyl-D-glucosamine(anhydrous)N-Acetylmuramyl beta -1,4-N-acetylglucosaminidase | N-Acetyl-D-glucosamine(anhydrous)N-Acetylmuramic acid + H2O → N-Acetyl-D-glucosamine + 1,6-anhydrous-N-Acetylmuramate | cytosol | - | - | -
ACGAMK: N-acetylglucosamine kinase | N-Acetyl-D-glucosamine + ATP → N-Acetyl-D-glucosamine 6-phosphate + ADP + H+ | cytosol | 2.7.1.59 | - | -
ANHMK: 1,6-anhydrous-N-Acetylmuramate kinase | 1,6-anhydrous-N-Acetylmuramate + ATP + H2O → N-acetylmuramate 6-phosphate + ADP + H+ | cytosol | - | WP_035637180.1 | -
AGM4Pt2pp: GlcNAc-anhMurNAc tetrapeptide transport in via proton symport (periplasm) | N-Acetyl-D-glucosamine(anhydrous)N-Acetylmuramyl-tetrapeptide [periplasm] + H+ [periplasm] → N-Acetyl-D-glucosamine(anhydrous)N-Acetylmuramyl-tetrapeptide [cytosol] + H+ [cytosol] | several | - | WP_035640746.1 | -
AGM4PA: N-Acetyl-D-glucosamine(anhydrous)N-Acetylmuramyl-tetrapeptide amidase | N-Acetyl-D-glucosamine(anhydrous)N-Acetylmuramyl-tetrapeptide + H2O → L-alanine-D-glutamate-meso-2,6-diaminoheptanedioate-D-alanine + N-Acetyl-D-glucosamine(anhydrous)N-Acetylmuramic acid | cytosol | - | WP_035633944.1 or WP_035637860.1 | -
AGM4PCP: N-Acetyl-D-glucosamine(anhydrous)N-Acetylmuramyl-tetrapeptide L,D-carboxypeptidase | N-Acetyl-D-glucosamine(anhydrous)N-Acetylmuramyl-tetrapeptide + H2O → D-Alanine + N-Acetyl-D-glucosamine(anhydrous)N-Acetylmuramyl-tripeptide | cytosol | - | WP_035636424.1 | -
AGM3PA: N-Acetyl-D-glucosamine(anhydrous)N-Acetylmuramyl-tripeptide amidase | N-Acetyl-D-glucosamine(anhydrous)N-Acetylmuramyl-tripeptide + H2O → L-alanine-D-glutamate-meso-2,6-diaminoheptanedioate + N-Acetyl-D-glucosamine(anhydrous)N-Acetylmuramic acid | cytosol | - | WP_035633944.1 or WP_035637860.1 | -
AGM4PH: N-Acetyl-D-glucosamine(anhydrous)N-Acetylmuramyl-tetrapeptide beta -1,4-N-acetylglucosaminidase | N-Acetyl-D-glucosamine(anhydrous)N-Acetylmuramyl-tetrapeptide + H2O → N-Acetyl-D-glucosamine + 1,6-anhydrous-N-Acetylmuramyl-tetrapeptide | cytosol | - | - | -
AM4PA: Anhydrous-N-Acetylmuramyl-tetrapeptide amidase | 1,6-anhydrous-N-Acetylmuramyl-tetrapeptide + H2O → L-alanine-D-glutamate-meso-2,6-diaminoheptanedioate-D-alanine + 1,6-anhydrous-N-Acetylmuramate | cytosol | - | WP_035633944.1 or WP_035637860.1 | -
AM4PCP: Anhydrous-N-Acetylmuramyl-tetrapeptide L,D-carboxypeptidase | 1,6-anhydrous-N-Acetylmuramyl-tetrapeptide + H2O → D-Alanine + 1,6-anhydrous-N-Acetylmuramyl-tripeptide | cytosol | - | WP_035636424.1 | -
AM3PA: Anhydrous-N-Acetylmuramyl-tripeptide amidase | 1,6-anhydrous-N-Acetylmuramyl-tripeptide + H2O → L-alanine-D-glutamate-meso-2,6-diaminoheptanedioate + 1,6-anhydrous-N-Acetylmuramate | cytosol | - | WP_035633944.1 or WP_035637860.1 | -
MDDEP1pp: Murein D,D-endopeptidase (murein4px4p) (periplasm) | H2O + Two disacharide linked murein units, tetrapeptide corsslinked tetrapeptide (A2pm->D-ala) (middle of chain) → Two linked disacharide tetrapeptide murein units (uncrosslinked, middle of chain) | periplasm | - | - | -
MLTGY1pp: Murein lytic transglycosylase (murein4p4p) (periplasm) | Two linked disacharide tetrapeptide murein units (uncrosslinked, middle of chain) → 2 N-Acetyl-D-glucosamine(anhydrous)N-Acetylmuramyl-tetrapeptide | periplasm | - | WP_035633381.1 or WP_051877773.1 | -
MLDEP1pp: Murein L,D-endopeptidase (murein3px3p) (periplasm) | H2O + Two disacharide linked murein units, tripeptide crosslinked tripeptide (A2pm->A2pm) (middle of chain) → Two linked disacharide tripeptide murein units (uncrosslinked, middle of chain) | periplasm | - | WP_035634385.1 or WP_035634458.1 or WP_035634515.1 or WP_035636079.1 or WP_035638738.1 or WP_035639934.1 | -
MLTGY3pp: Murein lytic transglycosylase (murein3p3p) (periplasm) | Two linked disacharide tripeptide murein units (uncrosslinked, middle of chain) → 2 N-Acetyl-D-glucosamine(anhydrous)N-Acetylmuramyl-tripeptide | periplasm | - | WP_035633381.1 or WP_051877773.1 | -
AGM3PApp: N-Acetyl-D-glucosamine(anhydrous)N-Acetylmuramyl-tripeptide amidase (periplasm) | N-Acetyl-D-glucosamine(anhydrous)N-Acetylmuramyl-tripeptide + H2O → L-alanine-D-glutamate-meso-2,6-diaminoheptanedioate + N-Acetyl-D-glucosamine(anhydrous)N-Acetylmuramic acid | periplasm | - | WP_035637860.1 or WP_051877920.1 | -
3PEPTabcpp: Tripeptide (LalaDgluMdap) transport via ABC system (periplasm) | ATP [cytosol] + H2O [cytosol] + L-alanine-D-glutamate-meso-2,6-diaminoheptanedioate [periplasm] → L-alanine-D-glutamate-meso-2,6-diaminoheptanedioate [cytosol] + ADP [cytosol] + H+ [cytosol] + Phosphate [cytosol] | several | - | - | -
AGM3Pt2pp: GlcNAc-anhMurNAc tripeptide transport in via proton symport (periplasm) | N-Acetyl-D-glucosamine(anhydrous)N-Acetylmuramyl-tripeptide [periplasm] + H+ [periplasm] → N-Acetyl-D-glucosamine(anhydrous)N-Acetylmuramyl-tripeptide [cytosol] + H+ [cytosol] | several | - | WP_035640746.1 | -
MLDEP2pp: Murein L,D-endopeptidase (murein5px3p) (periplasm) | H2O + Two disacharide linked murein units, pentapeptide corsslinked tripeptide (A2pm->A2pm) (middle of chain) → Two linked disacharide pentapeptide and tripeptide murein units (uncrosslinked, middle of chain) | periplasm | - | WP_035634385.1 or WP_035634458.1 or WP_035634515.1 or WP_035636079.1 or WP_035638738.1 or WP_035639934.1 | -
MLTGY2pp: Murein lytic transglycosylase (murein4p3p) (periplasm) | Two linked disacharide tetrapeptide and tripeptide murein units (uncrosslinked, middle of chain) → N-Acetyl-D-glucosamine(anhydrous)N-Acetylmuramyl-tripeptide + N-Acetyl-D-glucosamine(anhydrous)N-Acetylmuramyl-tetrapeptide | periplasm | - | WP_035633381.1 or WP_051877773.1 | -

Genes: WP_035636424.1, WP_035633944.1, WP_035637860.1, WP_051877920.1, WP_035640746.1, WP_035641000.1, WP_035634701.1, WP_035637180.1, WP_035639433.1, WP_035634385.1, WP_035634458.1, WP_035634515.1, WP_035636079.1, WP_035638738.1, WP_035639934.1, WP_035633381.1, WP_051877773.1, WP_035637252.1